Organism: Snodgrassella alvi. Proteins placed by automatic annotation (unreviewed entries).

Sub-pathway: pyridoxine 5'-phosphate from D-erythrose 4-phosphate
Step 3 of 5: phosphoserine transaminase (EC 2.6.1.52). Genes: serC (BHC54_08565, A0A2N9X5X0)
  4-(phosphooxy)-L-threonine + 2-oxoglutarate = (R)-3-hydroxy-2-oxo-4-phosphooxybutanoate + L-glutamate [RHEA:16573]
  O-phospho-L-serine + 2-oxoglutarate = 3-phosphooxypyruvate + L-glutamate [RHEA:14329]
Step 4 of 5: 4-hydroxythreonine-4-phosphate dehydrogenase (EC 1.1.1.262). Genes: pdxA (BHC54_02980, A0A2N9X8D1)
  4-(phosphooxy)-L-threonine + NAD(+) = 3-amino-2-oxopropyl phosphate + CO2 + NADH [RHEA:32275]
Step 5 of 5: pyridoxine 5'-phosphate synthase (EC 2.6.99.2). Genes: pdxJ (BHC54_07975, A0A2N9X5L9)
  3-amino-2-oxopropyl phosphate + 1-deoxy-D-xylulose 5-phosphate = pyridoxine 5'-phosphate + phosphate + 2 H2O + H(+) [RHEA:15265]

Pathway: pyridoxine 5'-phosphate biosynthesis (cofactor biosynthesis) in Snodgrassella alvi.
